Organism: Schrenkiella parvula
Source: MapMan bin assignment (PLAZA 5.0)

Genes assigned to this bin (7):
Sp7g03230, Sp5g29910, Sp2g21950, Sp7g13280, Sp7g03880, Sp5g22200, Sp1g16910

MapMan bin: Chromatin organisation > nucleosome remodeling > ISWI chromatin remodeling complexes > ISWI-CDD complex > component DDR
Identifier: 12.4.2.4.1
Parent bin: Chromatin organisation > nucleosome remodeling > ISWI chromatin remodeling complexes > ISWI-CDD complex
